A KEGG organism pathway
Organism: Aricia agestis (brown argus) (Eukaryotes > Animals > Insects > Lepidoptera)
Genes are placed on KEGG's reference pathway by orthology. The organism may not use every step.

## Interactions and regulation (reference wiring, genes placed by orthology)
- Key: -> activation, -| inhibition, => induced expression, =| repressed expression, --- binding, -+- dissociation, ..> indirect effect, -/- lost interaction, ... state change.
- dpp -> tkv/sax
- tkv/sax -> Mad (phosphorylation)
- tkv/sax --- 121739638 [BMPR2]; fra
- Actbeta -> tkv/sax
- 121739793 [GREM] -| dpp/gbb
- dpp/gbb -> 121739638 [BMPR2]
- sog -| dpp/gbb
- Mad -> Med
- 121733182 [BAMBI] -| tkv/sax
- the complex of Med + Mad => emc
- rl -| Mad; Smox
- Smox -> Med
- 121733182 [BAMBI] -| babo
- babo -> Smox (phosphorylation)
- Dad -| Smox; Mad
- Dad --- Smurf/121732683 [SMURF]
- Smurf/121732683 [SMURF] -| babo
- the complex of Med + Smox -> the complex of Dp + E2f2 + 121736979 [RBL1]
- the complex of Dp + E2f2 + 121736979 [RBL1] =| Myc
- the complex of SkpA + Cul1 + Roc1a -| Smox
- Snoo --- the complex of HDAC1 + Sin3A
- the complex of Snoo + HDAC1 + Sin3A -| Med
- Achi -| Smox
- 121737303 [FST] -| Actbeta
- Actbeta -> 121725545 [ACVR2B]
- 121733182 [BAMBI] -| sax
- sax -> Smox (phosphorylation)
- Rho1 -> rock1
- mts/Pp2A-29B -> S6k (dephosphorylation)

## Genes
- sog (121732999): dorsal-ventral patterning protein Sog isoform X1 [K04657]
- 121739793: gremlin-2-like [K23318]
- 121737303: follistatin [K04661]
- dpp (121736177): protein decapentaplegic [K04662]
- Actbeta (121734688): inhibin beta chain isoform X1 [K22687]
- gbb (121728715): protein 60A [K16621]
- 121737131: thrombospondin type-1 domain-containing protein 4-like [K23377]
- 121737255: A disintegrin and metalloproteinase with thrombospondin motifs 7-like [K23377]
- tkv (121735338): bone morphogenetic protein receptor type-1B isoform X1 [K13578; EC 2.7.11.30]
- sax (121733742): activin receptor type-1 [K04675; EC 2.7.11.30]
- 121739638: uncharacterized protein LOC121739638 [K04671; EC 2.7.11.30]
- fra (121736790): neogenin [K06766]
- babo (121739075): activin receptor type-1C isoform X1 [K04674; EC 2.7.11.30]
- 121725545: activin receptor type-2A-like [K13596; EC 2.7.11.30]
- 121733182: BMP and activin membrane-bound inhibitor homolog [K10162]
- Mad (121736985): protein mothers against dpp [K04676]
- Smox (121740017): mothers against decapentaplegic homolog 3 [K23605]
- Med (121735957): mothers against decapentaplegic homolog 4 isoform X1 [K04501]
- Dad (121740337): mothers against decapentaplegic homolog 6 [K04677]
- Smurf (121732680): E3 ubiquitin-protein ligase SMURF2-like [K04678; EC 2.3.2.26]
- 121732683: E3 ubiquitin-protein ligase Smurf1-like [K04678; EC 2.3.2.26]
- Roc1a (121728616): RING-box protein 1A [K03868; EC 2.3.2.32]
- Cul1 (121737860): cullin-1 [K03347]
- SkpA (121728713): S-phase kinase-associated protein 1 [K03094]
- rl (121732081): mitogen-activated protein kinase ERK-A [K04371; EC 2.7.11.24]
- Rho1 (121737064): ras-like GTP-binding protein Rho1 isoform X1 [K04513]
- rock1 (121728083): rho-associated protein kinase 2 isoform X1 [K04514; EC 2.7.11.39]
- Pp2A-29B (121737599): serine/threonine-protein phosphatase PP2A 65 kDa regulatory subunit [K03456]
- mts (121735170): serine/threonine-protein phosphatase 2A catalytic subunit beta isoform [K04382; EC 3.1.3.16]
- S6k (121731748): ribosomal protein S6 kinase beta-2 [K04688; EC 2.7.11.1]
- emc (121738965): protein extra-macrochaetae [K17696]
- 121736979: retinoblastoma-like protein 1 isoform X1 [K04681]
- E2f2 (121731595): transcription factor E2F4 [K04682]
- Dp (121733013): transcription factor Dp-1 [K04683]
- 121729122: CREB-binding protein-like [K04498; EC 2.3.1.48]
- Snoo (121735527): ski oncogene [K26503]
- Sin3A (121740027): paired amphipathic helix protein Sin3a isoform X1 [K11644]
- HDAC1 (121739011): histone deacetylase HDAC1 [K06067; EC 3.5.1.98]
- Achi (121737479): iroquois-class homeodomain protein IRX-5-like isoform X1 [K19383]
- Myc (121738693): myc proto-oncogene protein [K04377]

The pathway described above: TGF-beta signaling pathway - Aricia agestis (brown argus)
KEGG pathway aage04350
Class: Environmental Information Processing > Signal transduction
